EMBL GEMs Asaia bogorensis NBRC 16594: Aromatic Acid Breakdown
Organism: Asaia bogorensis NBRC 16594
3 reactions and 3 genes.
The model file names no subsystems; reactions are grouped by the subsystem or pathway that their identifiers have in BiGG, VMH, KEGG or MetaCyc, so a group may be only a fragment of its pathway.

1. HPA permease
   H+ [periplasm] + 3 Hydroxyphenylacetic acid [periplasm] -> H+ [cytosol] + 3 Hydroxyphenylacetic acid [cytosol]
   Genes: Asbog_RS03405

2. HPA monooxygenase, EC 1.14.14.9
   H+ + NADH + O2 + 3 Hydroxyphenylacetic acid -> H2O + NAD+ + 3-4-Dihydroxyphenylacetate  (cytosol)

3. Phenylacetic acid transport via outer membrane porin
   Phenylacetic acid [extracellular space] <-> Phenylacetic acid [periplasm]
   Genes: Asbog_RS04030 or Asbog_RS08050

Genes: Asbog_RS03405, Asbog_RS04030, Asbog_RS08050